Glutathione metabolism in Lyngbya aestuarii BL J

Class: Sulfur metabolism. Proteins placed by automatic annotation (unreviewed entries).

Member: glutathione gamma-glutamate hydrolase (EC 3.4.19.13); gamma-glutamyltransferase (EC 2.3.2.2). Genes: ggt (M595_0911, U7QM81)
  an S-substituted glutathione + H2O = an S-substituted L-cysteinylglycine + L-glutamate [RHEA:59468]
  glutathione + H2O = L-cysteinylglycine + L-glutamate [RHEA:28807]
  an N-terminal (5-L-glutamyl)-[peptide] + an alpha-amino acid = 5-L-glutamyl amino acid + an N-terminal L-alpha-aminoacyl-[peptide] [RHEA:23904]
